# Cell cycle organisation > cell cycle control > cyclin-dependent regulation > cyclin activities > cyclin (CYCT)

Organism: Durio zibethinus
Source: MapMan bin assignment (PLAZA 5.0)

Genes assigned to this bin (7):
- Duzib052G1102
- Duzib093G1349
- Duzib116G0069
- Duzib151G0516
- Duzib192G0430
- Duzib212G0262
- Duzib235G1210

Identifier: 13.1.1.1.9
Parent bin: Cell cycle organisation > cell cycle control > cyclin-dependent regulation > cyclin activities
